# Solute transport > carrier-mediated transport > DMT superfamily > NST-TPT group > nucleotide sugar transporter (ROCK)

Organism: Carpinus fangiana
Source: MapMan bin assignment (PLAZA 5.0)

Genes assigned to this bin (1):
- Cfa002663

Identifier: 24.2.1.1.9
Parent bin: Solute transport > carrier-mediated transport > DMT superfamily > NST-TPT group
